# Sulfur relay system - Anneissia japonica (feather star)
KEGG pathway ajc04122
Organism: Anneissia japonica (feather star) (Eukaryotes > Animals > other Deuterostomes > Echinoderms)
Derived from the reference map by orthology, which does not show that the pathway is active here.
Class: Genetic Information Processing > Folding, sorting and degradation

Interactions and regulation (reference wiring, genes placed by orthology):
Key: -> activation, -| inhibition, => induced expression, =| repressed expression, --- binding, -+- dissociation, ..> indirect effect, -/- lost interaction, ... state change.
117113692 [iscS] -> 117118570 [TST]
117118570 [TST] -> 117099945 [MOCS3]
117100398 [CTU1] -> 117104805 [CTU2]
117113692 [iscS] -> 117099945 [MOCS3]
117121089 [URM1] -> 117099945 [MOCS3]

Genes:
117113692: cysteine desulfurase, mitochondrial-like isoform X1 [K04487; EC 2.8.1.7]
117118570: 3-mercaptopyruvate sulfurtransferase-like [K01011; EC 2.8.1.1, 2.8.1.2]
117121089: ubiquitin-related modifier 1-like isoform X1 [K12161]
117099945: adenylyltransferase and sulfurtransferase MOCS3-like [K11996; EC 2.7.7.80, 2.8.1.11]
117100398: cytoplasmic tRNA 2-thiolation protein 1-like isoform X1 [K14168; EC 2.7.7.-]
117104805: cytoplasmic tRNA 2-thiolation protein 2-A-like [K14169]
